Organism: Haloflavibacter putidus. Proteins placed by automatic annotation (unreviewed entries).

Sub-pathway: L-alanine and anthranilate from L-kynurenine
Step 1 of 1: kynureninase (EC 3.7.1.3). Genes: kynU (FKR84_07675, A0A507ZQH3)
  L-kynurenine + H2O = anthranilate + L-alanine + H(+) [RHEA:16813]
  3-hydroxy-L-kynurenine + H2O = 3-hydroxyanthranilate + L-alanine + H(+) [RHEA:25143]

Pathway: L-kynurenine degradation (amino-acid degradation) in Haloflavibacter putidus.
